A KEGG organism pathway
Organism: Candidatus Kinetoplastidibacterium crithidiae TCC036E (Prokaryotes > Bacteria > Betaproteobacteria > Kinetoplastidibacterium)
Projected from a reference pathway through KEGG orthologs, so not all of it need apply to this organism.

Reaction sequence 1
(1) Acetyl-[acyl-carrier protein] + Malonyl-[acyl-carrier protein] => Acetoacetyl-[acp]. Acetyl-[acyl-carrier protein] + Malonyl-[acyl-carrier protein] <=> Acetoacetyl-[acp] + CO2 + Acyl-carrier protein (R04355, EC 2.3.1.179). Catalysed by 3-oxoacyl-[acyl-carrier-protein] synthase II: CDEE_0754.
(2) Acetoacetyl-[acp] <=> (3R)-3-Hydroxybutanoyl-[acyl-carrier protein]. (3R)-3-Hydroxybutanoyl-[acyl-carrier protein] + NADP+ <=> Acetoacetyl-[acp] + NADPH + H+ (R04533, EC 1.1.1.100). Catalysed by 3-oxoacyl-[acyl-carrier protein] reductase: CDEE_0756.
(3) (3R)-3-Hydroxybutanoyl-[acyl-carrier protein] <=> But-2-enoyl-[acyl-carrier protein]. (3R)-3-Hydroxybutanoyl-[acyl-carrier protein] <=> But-2-enoyl-[acyl-carrier protein] + H2O (R04428, EC 4.2.1.59). Catalysed by 3-hydroxyacyl-[acyl-carrier-protein] dehydratase: CDEE_0590.
(4) But-2-enoyl-[acyl-carrier protein] <=> Butyryl-[acp]. Butyryl-[acp] + NAD+ <=> But-2-enoyl-[acyl-carrier protein] + NADH + H+ (R04429, EC 1.3.1.9). Catalysed by enoyl-[acyl-carrier protein] reductase I: CDEE_0024. Alternatively: Butyryl-[acp] + NADP+ <=> But-2-enoyl-[acyl-carrier protein] + NADPH + H+ (R04430, EC 1.3.1.10). Catalysed by enoyl-[acyl-carrier protein] reductase I: CDEE_0024.
(5) Butyryl-[acp] + Malonyl-[acyl-carrier protein] => 3-Oxohexanoyl-[acp]. Butyryl-[acp] + Malonyl-[acyl-carrier protein] <=> 3-Oxohexanoyl-[acp] + CO2 + Acyl-carrier protein (R04952, EC 2.3.1.179). Catalysed by 3-oxoacyl-[acyl-carrier-protein] synthase II: CDEE_0754.
(6) 3-Oxohexanoyl-[acp] <=> (3R)-3-Hydroxyhexanoyl-[acyl-carrier protein]. (3R)-3-Hydroxyhexanoyl-[acyl-carrier protein] + NADP+ <=> 3-Oxohexanoyl-[acp] + NADPH + H+ (R04953, EC 1.1.1.100). Catalysed by 3-oxoacyl-[acyl-carrier protein] reductase: CDEE_0756.
(7) (3R)-3-Hydroxyhexanoyl-[acyl-carrier protein] <=> trans-Hex-2-enoyl-[acp]. (3R)-3-Hydroxyhexanoyl-[acyl-carrier protein] <=> trans-Hex-2-enoyl-[acp] + H2O (R04954, EC 4.2.1.59). Catalysed by 3-hydroxyacyl-[acyl-carrier-protein] dehydratase: CDEE_0590.
(8) trans-Hex-2-enoyl-[acp] <=> Hexanoyl-[acp]. Hexanoyl-[acp] + NAD+ <=> trans-Hex-2-enoyl-[acp] + NADH + H+ (R04955, EC 1.3.1.9). Catalysed by enoyl-[acyl-carrier protein] reductase I: CDEE_0024. Alternatively: Hexanoyl-[acp] + NADP+ <=> trans-Hex-2-enoyl-[acp] + NADPH + H+ (R04956, EC 1.3.1.10). Catalysed by enoyl-[acyl-carrier protein] reductase I: CDEE_0024.
(9) Hexanoyl-[acp] + Malonyl-[acyl-carrier protein] => 3-Oxooctanoyl-[acp]. Hexanoyl-[acp] + Malonyl-[acyl-carrier protein] <=> 3-Oxooctanoyl-[acp] + CO2 + Acyl-carrier protein (R04957, EC 2.3.1.179). Catalysed by 3-oxoacyl-[acyl-carrier-protein] synthase II: CDEE_0754.
(10) 3-Oxooctanoyl-[acp] <=> (3R)-3-Hydroxyoctanoyl-[acyl-carrier protein]. (3R)-3-Hydroxyoctanoyl-[acyl-carrier protein] + NADP+ <=> 3-Oxooctanoyl-[acp] + NADPH + H+ (R04536, EC 1.1.1.100). Catalysed by 3-oxoacyl-[acyl-carrier protein] reductase: CDEE_0756.
(11) (3R)-3-Hydroxyoctanoyl-[acyl-carrier protein] <=> trans-Oct-2-enoyl-[acp]. (3R)-3-Hydroxyoctanoyl-[acyl-carrier protein] <=> trans-Oct-2-enoyl-[acp] + H2O (R04537, EC 4.2.1.59). Catalysed by 3-hydroxyacyl-[acyl-carrier-protein] dehydratase: CDEE_0590.
(12) trans-Oct-2-enoyl-[acp] <=> Octanoyl-[acp]. Octanoyl-[acp] + NAD+ <=> trans-Oct-2-enoyl-[acp] + NADH + H+ (R04958, EC 1.3.1.9). Catalysed by enoyl-[acyl-carrier protein] reductase I: CDEE_0024. Alternatively: Octanoyl-[acp] + NADP+ <=> trans-Oct-2-enoyl-[acp] + NADPH + H+ (R04959, EC 1.3.1.10). Catalysed by enoyl-[acyl-carrier protein] reductase I: CDEE_0024.
(13) Octanoyl-[acp] + Malonyl-[acyl-carrier protein] => 3-Oxodecanoyl-[acp]. Octanoyl-[acp] + Malonyl-[acyl-carrier protein] <=> 3-Oxodecanoyl-[acp] + CO2 + Acyl-carrier protein (R04960, EC 2.3.1.179). Catalysed by 3-oxoacyl-[acyl-carrier-protein] synthase II: CDEE_0754.
(14) 3-Oxodecanoyl-[acp] <=> (3R)-3-Hydroxydecanoyl-[acyl-carrier protein]. (3R)-3-Hydroxydecanoyl-[acyl-carrier protein] + NADP+ <=> 3-Oxodecanoyl-[acp] + NADPH (R04534, EC 1.1.1.100). Catalysed by 3-oxoacyl-[acyl-carrier protein] reductase: CDEE_0756.
(15) (3R)-3-Hydroxydecanoyl-[acyl-carrier protein] <=> trans-Dec-2-enoyl-[acp]. (3R)-3-Hydroxydecanoyl-[acyl-carrier protein] <=> trans-Dec-2-enoyl-[acp] + H2O (R04535, EC 4.2.1.59). Catalysed by 3-hydroxyacyl-[acyl-carrier-protein] dehydratase: CDEE_0590.
(16) trans-Dec-2-enoyl-[acp] <=> Decanoyl-[acp]. Decanoyl-[acp] + NAD+ <=> trans-Dec-2-enoyl-[acp] + NADH + H+ (R04961, EC 1.3.1.9). Catalysed by enoyl-[acyl-carrier protein] reductase I: CDEE_0024. Alternatively: Decanoyl-[acp] + NADP+ <=> trans-Dec-2-enoyl-[acp] + NADPH + H+ (R04962, EC 1.3.1.10). Catalysed by enoyl-[acyl-carrier protein] reductase I: CDEE_0024.
(17) Decanoyl-[acp] + Malonyl-[acyl-carrier protein] => 3-Oxododecanoyl-[acp]. Decanoyl-[acp] + Malonyl-[acyl-carrier protein] <=> 3-Oxododecanoyl-[acp] + CO2 + Acyl-carrier protein (R04963, EC 2.3.1.179). Catalysed by 3-oxoacyl-[acyl-carrier-protein] synthase II: CDEE_0754.
(18) 3-Oxododecanoyl-[acp] <=> (3R)-3-Hydroxydodecanoyl-[acyl-carrier protein]. (3R)-3-Hydroxydodecanoyl-[acyl-carrier protein] + NADP+ <=> 3-Oxododecanoyl-[acp] + NADPH + H+ (R04964, EC 1.1.1.100). Catalysed by 3-oxoacyl-[acyl-carrier protein] reductase: CDEE_0756.
(19) (3R)-3-Hydroxydodecanoyl-[acyl-carrier protein] <=> trans-Dodec-2-enoyl-[acp]. (3R)-3-Hydroxydodecanoyl-[acyl-carrier protein] <=> trans-Dodec-2-enoyl-[acp] + H2O (R04965, EC 4.2.1.59). Catalysed by 3-hydroxyacyl-[acyl-carrier-protein] dehydratase: CDEE_0590.
(20) trans-Dodec-2-enoyl-[acp] <=> Dodecanoyl-[acyl-carrier protein]. Dodecanoyl-[acyl-carrier protein] + NAD+ <=> trans-Dodec-2-enoyl-[acp] + NADH + H+ (R04724, EC 1.3.1.9). Catalysed by enoyl-[acyl-carrier protein] reductase I: CDEE_0024. Alternatively: Dodecanoyl-[acyl-carrier protein] + NADP+ <=> trans-Dodec-2-enoyl-[acp] + NADPH + H+ (R04725, EC 1.3.1.10). Catalysed by enoyl-[acyl-carrier protein] reductase I: CDEE_0024.
(21) Dodecanoyl-[acyl-carrier protein] + Malonyl-[acyl-carrier protein] => 3-Oxotetradecanoyl-[acp]. Dodecanoyl-[acyl-carrier protein] + Malonyl-[acyl-carrier protein] <=> 3-Oxotetradecanoyl-[acp] + CO2 + Acyl-carrier protein (R04726, EC 2.3.1.179). Catalysed by 3-oxoacyl-[acyl-carrier-protein] synthase II: CDEE_0754.
(22) 3-Oxotetradecanoyl-[acp] <=> (3R)-3-Hydroxytetradecanoyl-[acyl-carrier protein]. (3R)-3-Hydroxytetradecanoyl-[acyl-carrier protein] + NADP+ <=> 3-Oxotetradecanoyl-[acp] + NADPH + H+ (R04566, EC 1.1.1.100). Catalysed by 3-oxoacyl-[acyl-carrier protein] reductase: CDEE_0756.
(23) (3R)-3-Hydroxytetradecanoyl-[acyl-carrier protein] <=> trans-Tetradec-2-enoyl-[acp]. (3R)-3-Hydroxytetradecanoyl-[acyl-carrier protein] <=> trans-Tetradec-2-enoyl-[acp] + H2O (R04568, EC 4.2.1.59). Catalysed by 3-hydroxyacyl-[acyl-carrier-protein] dehydratase: CDEE_0590.
(24) trans-Tetradec-2-enoyl-[acp] <=> Tetradecanoyl-[acp]. Tetradecanoyl-[acp] + NAD+ <=> trans-Tetradec-2-enoyl-[acp] + NADH + H+ (R04966, EC 1.3.1.9). Catalysed by enoyl-[acyl-carrier protein] reductase I: CDEE_0024. Alternatively: Tetradecanoyl-[acp] + NADP+ <=> trans-Tetradec-2-enoyl-[acp] + NADPH + H+ (R04967, EC 1.3.1.10). Catalysed by enoyl-[acyl-carrier protein] reductase I: CDEE_0024.
(25) Tetradecanoyl-[acp] + Malonyl-[acyl-carrier protein] => 3-Oxohexadecanoyl-[acp]. Tetradecanoyl-[acp] + Malonyl-[acyl-carrier protein] <=> 3-Oxohexadecanoyl-[acp] + CO2 + Acyl-carrier protein (R04968, EC 2.3.1.179). Catalysed by 3-oxoacyl-[acyl-carrier-protein] synthase II: CDEE_0754.
(26) 3-Oxohexadecanoyl-[acp] <=> (3R)-3-Hydroxypalmitoyl-[acyl-carrier protein]. (3R)-3-Hydroxypalmitoyl-[acyl-carrier protein] + NADP+ <=> 3-Oxohexadecanoyl-[acp] + NADPH + H+ (R04543, EC 1.1.1.100). Catalysed by 3-oxoacyl-[acyl-carrier protein] reductase: CDEE_0756.
(27) (3R)-3-Hydroxypalmitoyl-[acyl-carrier protein] <=> trans-Hexadec-2-enoyl-[acp]. (3R)-3-Hydroxypalmitoyl-[acyl-carrier protein] <=> trans-Hexadec-2-enoyl-[acp] + H2O (R04544, EC 4.2.1.59). Catalysed by 3-hydroxyacyl-[acyl-carrier-protein] dehydratase: CDEE_0590.
(28) trans-Hexadec-2-enoyl-[acp] <=> Hexadecanoyl-[acp]. Hexadecanoyl-[acp] + NAD+ <=> trans-Hexadec-2-enoyl-[acp] + NADH + H+ (R04969, EC 1.3.1.9). Catalysed by enoyl-[acyl-carrier protein] reductase I: CDEE_0024. Alternatively: Hexadecanoyl-[acp] + NADP+ <=> trans-Hexadec-2-enoyl-[acp] + NADPH + H+ (R04970, EC 1.3.1.10). Catalysed by enoyl-[acyl-carrier protein] reductase I: CDEE_0024.

Reaction sequence 2 (genes listed for only part of it)
(1) Acetyl-CoA <=> Malonyl-CoA. ATP + Acetyl-CoA + HCO3- <=> ADP + Orthophosphate + Malonyl-CoA (R00742, EC 6.4.1.2). Catalysed by acetyl-CoA carboxylase, biotin carboxylase subunit: CDEE_0049; acetyl-CoA carboxylase carboxyl transferase subunit alpha: CDEE_0398; acetyl-CoA carboxylase carboxyl transferase subunit beta: CDEE_0767; acetyl-CoA carboxylase biotin carboxyl carrier protein: CDEE_0050.
(2) Malonyl-CoA => Malonyl-[acyl-carrier protein]. Malonyl-CoA + Acyl-carrier protein <=> CoA + Malonyl-[acyl-carrier protein] (R01626, EC 2.3.1.39). Catalysed by [acyl-carrier-protein] S-malonyltransferase: CDEE_0757.
(3) From the substrate of step 1: Acetyl-CoA => Acetyl-[acyl-carrier protein]. Reaction R01624. No gene is listed for this step.
(4) Acetyl-[acyl-carrier protein] + Malonyl-[acyl-carrier protein] => Acetoacetyl-[acp]. Reaction R04355 (CDEE_0754), as in step 1 of reaction sequence 1.
Alternative to steps 3-4: Acetyl-CoA + Malonyl-[acyl-carrier protein] => Acetoacetyl-[acp]. Acetyl-CoA + Malonyl-[acyl-carrier protein] <=> Acetoacetyl-[acp] + CoA + CO2 (R10707, EC 2.3.1.180). Catalysed by 3-oxoacyl-[acyl-carrier-protein] synthase III: CDEE_0758.

Further reactions
Acyl-[acyl-carrier protein] + Malonyl-[acyl-carrier protein] => 3-Oxoacyl-[acyl-carrier protein]. Acyl-[acyl-carrier protein] + Malonyl-[acyl-carrier protein] <=> 3-Oxoacyl-[acyl-carrier protein] + CO2 + Acyl-carrier protein (R02768, EC 2.3.1.179). Catalysed by 3-oxoacyl-[acyl-carrier-protein] synthase II: CDEE_0754.
3-Oxoacyl-[acyl-carrier protein] <=> (3R)-3-Hydroxyacyl-[acyl-carrier protein]. (3R)-3-Hydroxyacyl-[acyl-carrier protein] + NADP+ <=> 3-Oxoacyl-[acyl-carrier protein] + NADPH + H+ (R02767, EC 1.1.1.100). Catalysed by 3-oxoacyl-[acyl-carrier protein] reductase: CDEE_0756.
(3R)-3-Hydroxyacyl-[acyl-carrier protein] <=> trans-2,3-Dehydroacyl-[acyl-carrier protein]. (3R)-3-Hydroxyacyl-[acyl-carrier protein] <=> trans-2,3-Dehydroacyl-[acyl-carrier protein] + H2O (R10208, EC 4.2.1.59). Catalysed by 3-hydroxyacyl-[acyl-carrier-protein] dehydratase: CDEE_0590.
trans-2,3-Dehydroacyl-[acyl-carrier protein] <=> Acyl-[acyl-carrier protein]. Acyl-[acyl-carrier protein] + NAD+ <=> trans-2,3-Dehydroacyl-[acyl-carrier protein] + NADH + H+ (R01403, EC 1.3.1.9). Catalysed by enoyl-[acyl-carrier protein] reductase I: CDEE_0024.
trans-2,3-Dehydroacyl-[acyl-carrier protein] <=> Acyl-[acyl-carrier protein]. Acyl-[acyl-carrier protein] + NADP+ <=> trans-2,3-Dehydroacyl-[acyl-carrier protein] + NADPH + H+ (R01404, EC 1.3.1.10). Catalysed by enoyl-[acyl-carrier protein] reductase I: CDEE_0024.
Hexadecanoyl-[acp] + Malonyl-[acyl-carrier protein] => 3-Oxostearoyl-[acp]. Hexadecanoyl-[acp] + Malonyl-[acyl-carrier protein] <=> 3-Oxostearoyl-[acp] + Acyl-carrier protein + CO2 (R07762, EC 2.3.1.179). Catalysed by 3-oxoacyl-[acyl-carrier-protein] synthase II: CDEE_0754.
3-Oxostearoyl-[acp] <=> (3R)-3-Hydroxyoctadecanoyl-[acyl-carrier protein]. 3-Oxostearoyl-[acp] + NADPH + H+ <=> (3R)-3-Hydroxyoctadecanoyl-[acyl-carrier protein] + NADP+ (R07763, EC 1.1.1.100). Catalysed by 3-oxoacyl-[acyl-carrier protein] reductase: CDEE_0756.
(3R)-3-Hydroxyoctadecanoyl-[acyl-carrier protein] <=> (2E)-Octadecenoyl-[acp]. (3R)-3-Hydroxyoctadecanoyl-[acyl-carrier protein] <=> (2E)-Octadecenoyl-[acp] + H2O (R07764, EC 2.3.1.-, 4.2.1.-). Catalysed by 3-hydroxyacyl-[acyl-carrier-protein] dehydratase: CDEE_0590.
(2E)-Octadecenoyl-[acp] <=> Octadecanoyl-[acyl-carrier protein]. (2E)-Octadecenoyl-[acp] + NADH + H+ <=> Octadecanoyl-[acyl-carrier protein] + NAD+ (R07765, EC 1.3.1.9). Catalysed by enoyl-[acyl-carrier protein] reductase I: CDEE_0024.

Compounds on the reference map, across all species
Acetyl-CoA; Malonyl-CoA; Palmitoyl-CoA; Acyl-[acyl-carrier protein]; Acyl-carrier protein; Hexadecanoic acid; Malonate; Long-chain fatty acid; 3-Oxoacyl-[acyl-carrier protein]; trans-2,3-Dehydroacyl-[acyl-carrier protein]; (9Z)-Octadecenoic acid; Oleoyl-[acyl-carrier protein]; Malonyl-[acyl-carrier protein]; (3R)-3-Hydroxyacyl-[acyl-carrier protein]; Octadecanoic acid; Decanoic acid; Dodecanoic acid; Long-chain acyl-CoA; Acetyl-[acyl-carrier protein]; Octadecanoyl-[acyl-carrier protein]; cis-Dec-3-enoyl-[acp]; But-2-enoyl-[acyl-carrier protein]; (3R)-3-Hydroxybutanoyl-[acyl-carrier protein]; (3R)-3-Hydroxydecanoyl-[acyl-carrier protein]; (3R)-3-Hydroxyoctanoyl-[acyl-carrier protein]; (3R)-3-Hydroxypalmitoyl-[acyl-carrier protein]; (3R)-3-Hydroxytetradecanoyl-[acyl-carrier protein]; Dodecanoyl-[acyl-carrier protein]; Acetoacetyl-[acp]; Butyryl-[acp]; 3-Oxohexanoyl-[acp]; (3R)-3-Hydroxyhexanoyl-[acyl-carrier protein]; trans-Hex-2-enoyl-[acp]; Hexanoyl-[acp]; 3-Oxooctanoyl-[acp]; trans-Oct-2-enoyl-[acp]; Octanoyl-[acp]; 3-Oxodecanoyl-[acp]; trans-Dec-2-enoyl-[acp]; Decanoyl-[acp]; 3-Oxododecanoyl-[acp]; (3R)-3-Hydroxydodecanoyl-[acyl-carrier protein]; trans-Dodec-2-enoyl-[acp]; 3-Oxotetradecanoyl-[acp]; trans-Tetradec-2-enoyl-[acp]; Tetradecanoyl-[acp]; 3-Oxohexadecanoyl-[acp]; trans-Hexadec-2-enoyl-[acp]; Hexadecanoyl-[acp]; Octanoic acid; Tetradecanoic acid; (9Z)-Hexadecenoic acid; 3-Oxostearoyl-[acp]; (3R)-3-Hydroxyoctadecanoyl-[acyl-carrier protein]; (2E)-Octadecenoyl-[acp]; Hexadecenoyl-[acyl-carrier protein]; Long-chain acyl-[acyl-carrier protein]; n-7 Unsaturated acyl-[acyl-carrier protein]

The pathway described above: Fatty acid biosynthesis - Candidatus Kinetoplastidibacterium crithidiae TCC036E
KEGG pathway kct00061
Class: Metabolism > Lipid metabolism

Modules complete in this genome
Fatty acid biosynthesis, initiation (M00082)
Fatty acid biosynthesis, elongation (M00083)

Related pathways
Citrate cycle (TCA cycle); Mycolic acid biosynthesis; Glycerolipid metabolism; Glycerophospholipid metabolism; Pyruvate metabolism; Lipoic acid metabolism
